Organism: Streptomyces malaysiense. Proteins placed by automatic annotation (unreviewed entries).

Sub-pathway: glycine from L-serine
Step 1 of 1: glycine hydroxymethyltransferase (EC 2.1.2.1). Genes: glyA (VT52_010065, A0A1J4Q382), glyA (VT52_007725, A0A1J4Q7N5), glyA (VT52_002445, A0A1J4Q9B9)
  (6R)-5,10-methylene-5,6,7,8-tetrahydrofolate + glycine + H2O = (6S)-5,6,7,8-tetrahydrofolate + L-serine [RHEA:15481]

Pathway: glycine biosynthesis (amino-acid biosynthesis) in Streptomyces malaysiense.
